Organism: Lactuca sativa
Source: MapMan bin assignment (PLAZA 5.0)

Genes assigned to this bin (3):
- Lsat_1_v5_gn_3_20541
- Lsat_1_v5_gn_6_75460
- Lsat_1_v5_gn_8_86420

MapMan bin: Multi-process regulation > RAM (Regulation of Ace2 and Morphogenesis) signalling > NDR-activator component (MOB1/2)
Identifier: 27.12.2
Parent bin: Multi-process regulation > RAM (Regulation of Ace2 and Morphogenesis) signalling
